Acarbose and validamycin biosynthesis - Photobacterium ganghwense
KEGG pathway pgh00525
Organism: Photobacterium ganghwense (Prokaryotes > Bacteria > other Gammaproteobacteria > Photobacterium)
Projected from a reference pathway through KEGG orthologs, so not all of it need apply to this organism.
Only part of this genome's gene assignments is listed here.
Class: Metabolism > Biosynthesis of other secondary metabolites

[Reactions]
  D-Glucose 1-phosphate => dTDP-glucose. dTTP + D-Glucose 1-phosphate <=> Diphosphate + dTDP-glucose (R02328, EC 2.7.7.24). Catalysed by glucose-1-phosphate thymidylyltransferase: rfbA (FH974_11440).
  dTDP-glucose => dTDP-4-oxo-6-deoxy-D-glucose. dTDP-glucose <=> dTDP-4-oxo-6-deoxy-D-glucose + H2O (R06513, EC 4.2.1.46). Catalysed by dTDP-glucose 4,6-dehydratase: rffG (FH974_11445).
